Path2Models BMID000000141901: Reactions with no subsystem (part 5 of 8)
Organism: Cupriavidus pinatubonensis (strain JMP134 / LMG 1197)
972 reactions and 1063 genes.

455. MNXR20966_i, EC 4.2.1.59
   a 3R-hydroxy cis Δ7-tetradecenoyl-[acp] <=> a trans-Δ3-cis-Δ7-tetradecenoyl-[acp] + H2O  (intracellular)

456. MNXR20967_i, EC 1.3.1.10
   H(+) + a trans-Δ3-cis-Δ7-tetradecenoyl-[acp] + NADPH <=> a cis-Δ7-tetradecenoyl-[acp] + NADP(+)  (intracellular)

457. MNXR37316_i, EC 2.3.1.41
   a 3-oxo-cis-Δ9-hexadecenoyl-[acp] + CO(2) + holo-[acyl-carrier protein] <=> a cis-Δ7-tetradecenoyl-[acp] + a malonyl-[acp]  (intracellular)

458. MNXR24531_i, EC 2.3.1.41
   CoA + CO(2) + a 3-oxo-behenoyl-[acp] <=> icosanoyl-CoA(4-) + a malonyl-[acp]  (intracellular)
   Genes: MetaCyc_GIW3_4001_MONOMER or MetaCyc_GIW3_2299_MONOMER or MetaCyc_GIW3_2303_MONOMER

459. MNXR64018_i, EC 2.3.1.41
   a cis-delta19-C38:1-[acp] + a malonyl-[acp] <=> a cis-delta21-3-oxo-C40:1-[acp] + CO(2) + holo-[acyl-carrier protein]  (intracellular)

460. MNXR64043_i, EC 1.1.1.100
   H(+) + a cis-delta21-3-oxo-C40:1-[acp] + NADPH <=> a cis-delta21-3-hydroxyC40:1-[acp] + NADP(+)  (intracellular)

461. MNXR23892_i, EC 1.1.1.100
   H(+) + a 3-oxo-cis-vaccenoyl-[acp] + NADPH <=> a (R)-3-hydroxy-cis-vaccenoyl-[acp] + NADP(+)  (intracellular)

462. MNXR23893_i, EC 4.2.1.59
   a (R)-3-hydroxy-cis-vaccenoyl-[acp] <=> a cis-vaccen-2-enoyl-[acp] + H2O  (intracellular)

463. MNXR23894_i
   H(+) + a cis-vaccen-2-enoyl-[acp] + NADPH <=> a cis-vaccenoyl-[acp] + NADP(+)  (intracellular)

464. MNXR37890_i, EC 3.1.2.14
   H(+) + cis-vaccenate + holo-[acyl-carrier protein] <=> a cis-vaccenoyl-[acp] + H2O  (intracellular)

465. MNXR64031_i, EC 1.1.1.100
   H(+) + a cis,cis-delta13,25-3-oxo-C44:2-[acp] + NADPH <=> a cis,cis-delta13,25-3-hydroxyC44:2-[acp] + NADP(+)  (intracellular)
   Genes: MetaCyc_GIW3_3939_MONOMER or MetaCyc_GIW3_4009_MONOMER or MetaCyc_GIW3_2301_MONOMER or MetaCyc_GIW3_2662_MONOMER or MetaCyc_GIW3_2905_MONOMER or MetaCyc_GIW3_6104_MONOMER or MetaCyc_GIW3_6490_MONOMER

466. MNXR23882_i, EC 1.1.1.100
   H(+) + NADPH + a 3-oxo-palmitoyl-[acp] <=> an (R)-3-hydroxypalmitoyl-[acp] + NADP(+)  (intracellular)

467. MNXR20008_i, EC 4.2.1.59
   H2O + a trans hexadecenoyl-[acp] <=> an (R)-3-hydroxypalmitoyl-[acp]  (intracellular)

468. MNXR64021_i, EC 1.1.1.100
   H(+) + a cis-delta11-3-oxo-C30:1-[acp] + NADPH <=> a cis-delta11-3-hydroxyC30:1-[acp] + NADP(+)  (intracellular)

469. MNXR64035_i, EC 1.1.1.100
   H(+) + a cis-delta9-3-oxo-C28:1-[acp] + NADPH <=> a cis-delta9-3-hydroxyC28:1-[acp] + NADP(+)  (intracellular)

470. MNXR64079_i, EC 1.1.1.100
   H(+) + a cis,cis-delta17,29-3-oxo-C48:2-[acp] + NADPH <=> a cis,cis-delta17,29-3-hydroxyC48:2-[acp] + NADP(+)  (intracellular)
   Genes: MetaCyc_GIW3_3939_MONOMER or MetaCyc_GIW3_4009_MONOMER or MetaCyc_GIW3_2301_MONOMER or MetaCyc_GIW3_2662_MONOMER or MetaCyc_GIW3_2905_MONOMER or MetaCyc_GIW3_6104_MONOMER or MetaCyc_GIW3_6490_MONOMER

471. MNXR63690_i, EC 1.3.1.84
   H(+) + NADPH + acryloyl-CoA(4-) <=> NADP(+) + propanoyl-CoA  (intracellular)
   Genes: MetaCyc_GIW3_2217_MONOMER

472. MNXR62686_i, EC 3.1.2.-
   2 H(+) + propanoyl-CoA + 3,24-dioxo-cholest-4-en-26-oate <=> 3-oxo-24-(isopropanoyl)-cholest-4,24-dien-26-oyl-CoA + H2O  (intracellular)

473. MNXR62077_i, EC 6.2.1.17
   diphosphate(3-) + AMP + propanoyl-CoA <=> CoA + ATP + propionate  (intracellular)
   Genes: MetaCyc_GIW3_2217_MONOMER

474. MNXR63654_i
   H(+) + CoA + ATP + NADPH + 3-hydroxypropanoate <=> diphosphate(3-) + AMP + H2O + NADP(+) + propanoyl-CoA  (intracellular)
   Genes: MetaCyc_GIW3_2217_MONOMER

475. MNXR62028_i, EC 2.3.1.9
   CoA + 2-methylacetoacetyl-CoA(4-) <=> acetyl-CoA(4-) + propanoyl-CoA  (intracellular)
   Genes: MetaCyc_GIW3_3680_MONOMER or MetaCyc_GIW3_3903_MONOMER or MetaCyc_GIW3_4228_MONOMER or MetaCyc_GIW3_4637_MONOMER or MetaCyc_GIW3_4641_MONOMER or MetaCyc_GIW3_4814_MONOMER or MetaCyc_GIW3_4863_MONOMER or MetaCyc_GIW3_5672_MONOMER or MetaCyc_GIW3_138_MONOMER or MetaCyc_GIW3_450_MONOMER or MetaCyc_GIW3_1362_MONOMER or MetaCyc_GIW3_1424_MONOMER or MetaCyc_GIW3_1582_MONOMER or MetaCyc_GIW3_6029_MONOMER or MetaCyc_GIW3_6148_MONOMER

476. MNXR62625_i, EC 2.3.1.9
   CoA + β-ketovaleryl-CoA <=> acetyl-CoA(4-) + propanoyl-CoA  (intracellular)
   Genes: MetaCyc_GIW3_3680_MONOMER or MetaCyc_GIW3_3903_MONOMER or MetaCyc_GIW3_4228_MONOMER or MetaCyc_GIW3_4637_MONOMER or MetaCyc_GIW3_4641_MONOMER or MetaCyc_GIW3_4814_MONOMER or MetaCyc_GIW3_4863_MONOMER or MetaCyc_GIW3_5672_MONOMER or MetaCyc_GIW3_138_MONOMER or MetaCyc_GIW3_450_MONOMER or MetaCyc_GIW3_1362_MONOMER or MetaCyc_GIW3_1424_MONOMER or MetaCyc_GIW3_1582_MONOMER or MetaCyc_GIW3_6029_MONOMER or MetaCyc_GIW3_6148_MONOMER

477. MNXR62675_i, EC 1.2.1.-
   H(+) + NADH(2-) + propanoyl-CoA <=> CoA + NAD(+) + propanal  (intracellular)
   Genes: MetaCyc_GIW3_5910_MONOMER

478. MNXR61443_i, EC 1.1.1.178
   H(+) + NADH(2-) + 2-methylacetoacetyl-CoA(4-) <=> 2-methyl-3-hydroxybutyryl-CoA + NAD(+)  (intracellular)
   Genes: MetaCyc_GIW3_4630_MONOMER

479. MNXR64201_i, EC 4.2.1.17
   H2O + 2-methylbut-2-enoyl-CoA <=> 2-methyl-3-hydroxybutyryl-CoA  (intracellular)
   Genes: MetaCyc_GIW3_6562_MONOMER or MetaCyc_GIW3_5972_MONOMER or MetaCyc_GIW3_6034_MONOMER or MetaCyc_GIW3_6123_MONOMER or MetaCyc_GIW3_6371_MONOMER or MetaCyc_GIW3_4337_MONOMER or MetaCyc_GIW3_4537_MONOMER or MetaCyc_GIW3_4856_MONOMER or MetaCyc_GIW3_651_MONOMER or MetaCyc_GIW3_1926_MONOMER or MetaCyc_GIW3_3141_MONOMER or MetaCyc_GIW3_3620_MONOMER or MetaCyc_GIW3_3677_MONOMER or MetaCyc_GIW3_3782_MONOMER or MetaCyc_GIW3_4336_MONOMER or MetaCyc_GIW3_4602_MONOMER or MetaCyc_GIW3_4625_MONOMER or MetaCyc_GIW3_4629_MONOMER or MetaCyc_GIW3_4636_MONOMER or MetaCyc_GIW3_4673_MONOMER or MetaCyc_GIW3_4874_MONOMER or MetaCyc_GIW3_4946_MONOMER or MetaCyc_GIW3_5322_MONOMER or MetaCyc_GIW3_5360_MONOMER or MetaCyc_GIW3_110_MONOMER or MetaCyc_GIW3_452_MONOMER or MetaCyc_GIW3_1017_MONOMER or MetaCyc_GIW3_1339_MONOMER or MetaCyc_GIW3_1481_MONOMER or MetaCyc_GIW3_1577_MONOMER or MetaCyc_GIW3_1579_MONOMER or MetaCyc_GIW3_1684_MONOMER or MetaCyc_GIW3_1688_MONOMER or MetaCyc_GIW3_1842_MONOMER or MetaCyc_GIW3_1924_MONOMER or MetaCyc_GIW3_2041_MONOMER or MetaCyc_GIW3_2214_MONOMER or MetaCyc_GIW3_2598_MONOMER or MetaCyc_GIW3_2954_MONOMER or MetaCyc_GIW3_3063_MONOMER or MetaCyc_GIW3_3068_MONOMER or MetaCyc_GIW3_3346_MONOMER or MetaCyc_GIW3_3348_MONOMER or MetaCyc_GIW3_6192_MONOMER or MetaCyc_GIW3_6341_MONOMER or MetaCyc_GIW3_6385_MONOMER

480. MNXR20832_i, EC 1.14.13.1
   2 H(+) + NADH(2-) + 5-methylsalicylate + dioxygen <=> CO(2) + H2O + NAD(+) + 4-methylcatechol  (intracellular)
   Genes: MetaCyc_GIW3_3670_MONOMER or MetaCyc_GIW3_2559_MONOMER

481. MNXR64033_i, EC 2.3.1.41
   a cis-delta7-C26:1-[acp] + a malonyl-[acp] <=> a cis-delta9-3-oxo-C28:1-[acp] + CO(2) + holo-[acyl-carrier protein]  (intracellular)

482. MNXR63809_i, EC 2.3.1.-
   holo-[acyl-carrier protein] + malonyl-CoA <=> CoA + a malonate decarboxylase (malonyl form)  (intracellular)

483. MNXR23977_i, EC 2.3.1.187
   malonate(2-) + a malonate decarboxylase (acetyl form) <=> acetate + a malonate decarboxylase (malonyl form)  (intracellular)

484. MNXR23978_i, EC 4.1.1.87
   H(+) + a malonate decarboxylase (malonyl form) <=> CO(2) + a malonate decarboxylase (acetyl form)  (intracellular)
   Genes: MetaCyc_GIW3_5002_MONOMER or MetaCyc_GIW3_5004_MONOMER or MetaCyc_GIW3_5005_MONOMER or MetaCyc_GIW3_5006_MONOMER

485. MNXR62057_i, EC 4.1.1.8
   H(+) + oxalyl-CoA(5-) <=> CO(2) + formyl-CoA  (intracellular)
   Genes: MetaCyc_GIW3_4740_MONOMER

486. MNXR63855_i, EC 2.8.3.16
   formate + oxalyl-CoA(5-) <=> oxalate(2-) + formyl-CoA  (intracellular)
   Genes: MetaCyc_GIW3_4739_MONOMER or MetaCyc_GIW3_4745_MONOMER or MetaCyc_GIW3_5035_MONOMER or MetaCyc_GIW3_5320_MONOMER or MetaCyc_GIW3_855_MONOMER or MetaCyc_GIW3_2131_MONOMER or MetaCyc_GIW3_2955_MONOMER or MetaCyc_GIW3_3140_MONOMER or MetaCyc_GIW3_6036_MONOMER or MetaCyc_GIW3_6342_MONOMER or MetaCyc_GIW3_6386_MONOMER or MetaCyc_GIW3_6403_MONOMER

487. MNXR61948_i, EC 3.1.2.10
   H2O + formyl-CoA <=> H(+) + CoA + formate  (intracellular)

488. glycinamide ribonucleotide transformylase (MNXR2552_i), EC 2.1.2.-
   H(+) + N(2)-formyl-N(1)-(5-phospho-D-ribosyl)glycinamide(2-) + ADP + phosphate <=> ATP + formate + N(1)-(5-phospho-D-ribosyl)glycinamide(1-)  (intracellular)
   Genes: MetaCyc_GIW3_1820_MONOMER
   KEGG R06974

489. MNXR37029_i, EC 3.5.1.9
   H2O + N-formylkynurenine <=> 3 H(+) + L-kynurenine zwitterion + formate  (intracellular)
   Genes: MetaCyc_GIW3_815_MONOMER

490. GTP 7,8-8,9-dihydrolase (MNXR2834_i), EC 3.5.4.16
   H2O + GTP <=> H(+) + formate + 7,8-dihydroneopterin 3'-triphosphate(4-)  (intracellular)
   Genes: MetaCyc_GIW3_3745_MONOMER or MetaCyc_GIW3_889_MONOMER
   KEGG R00424

491. MNXR57577_i, EC 4.1.99.17
   3 H(+) + 5'-deoxyadenosine + formate + L-methionine zwitterion + 4-amino-2-methyl-5-phosphonatomethylpyrimidine(2-) + carbon monoxide <=> S-adenosyl-L-methionine + 5-amino-1-(5-phosphonato-D-ribosyl)imidazol-3-ium  (intracellular)
   Genes: MetaCyc_GIW3_205_MONOMER

492. MNXR35271_i, EC 2.1.1.64
   H(+) + S-adenosyl-L-homocysteine + ubiquinol-9 <=> S-adenosyl-L-methionine + 3-demethylubiquinol-9  (intracellular)
   Genes: MetaCyc_GIW3_2624_MONOMER

493. MNXR23718_i, EC 2.1.1.64
   H(+) + ubiquinol-7 + S-adenosyl-L-homocysteine <=> S-adenosyl-L-methionine + 3-demethylubiquinol-7  (intracellular)
   Genes: MetaCyc_GIW3_2624_MONOMER

494. MNXR1632_i, EC 2.1.1.64
   H(+) + S-adenosyl-L-homocysteine + ubiquinol-8 <=> S-adenosyl-L-methionine + 3-demethylubiquinol-8  (intracellular)
   Genes: MetaCyc_GIW3_4713_MONOMER

495. MNXR62055_i, EC 1.14.-.-
   H2O + 3-demethylubiquinol-8 + an oxidized electron acceptor <=> 5-methoxy-2-methyl-3-octaprenylhydroquinone + AH2 + dioxygen  (intracellular)

496. MNXR36762_i, EC 2.1.1.201
   H(+) + 5-methoxy-2-methyl-3-octaprenylhydroquinone + S-adenosyl-L-homocysteine <=> S-adenosyl-L-methionine + 6-methoxy-2-octaprenylhydroquinone  (intracellular)
   Genes: MetaCyc_GIW3_3564_MONOMER or MetaCyc_GIW3_4330_MONOMER or MetaCyc_GIW3_591_MONOMER

497. MNXR36761_i, EC 1.14.13.-
   H2O + NADP(+) + 6-methoxy-2-octaprenylhydroquinone <=> H(+) + 2-methoxy-6-(all-trans-octaprenyl)phenol + dioxygen + NADPH  (intracellular)

498. MNXR22558_i
   H(+) + nitrite + pyruvate <=> pyruvate oxime + dioxygen  (intracellular)

499. MNXR22557_i
   pyruvate + hydroxylamine <=> H2O + pyruvate oxime  (intracellular)

500. MNXR62280_i, EC 1.4.3.4
   H2O + dioxygen + 5-MeOT <=> NH4(+) + hydrogen peroxide + 5-methoxyindoleacetaldehyde  (intracellular)
   Genes: MetaCyc_GIW3_6487_MONOMER

501. MNXR61871_i, EC 1.4.2.-
   H2O + an alkylamine + an oxidized cytochrome c550 <=> NH4(+) + aldehyde + a reduced cytochrome c550  (intracellular)
   Genes: MetaCyc_GIW3_4153_MONOMER or MetaCyc_GIW3_4156_MONOMER

502. MNXR63782_i, EC 1.4.3.4
   H2O + dioxygen + monoamine <=> hydrogen peroxide + aldehyde + an alkylamine  (intracellular)
   Genes: MetaCyc_GIW3_6487_MONOMER

503. MNXR61515_i, EC 2.3.2.13
   an alkylamine + a [protein]-L-glutamine <=> NH4(+) + a protein-N5-alkylglutamine  (intracellular)
   Genes: MetaCyc_GIW3_5650_MONOMER or MetaCyc_GIW3_5831_MONOMER or MetaCyc_GIW3_67_MONOMER or MetaCyc_GIW3_69_MONOMER or MetaCyc_GIW3_1093_MONOMER

504. 2,3-diaminopropanoate ammonia-lyase (adding water; pyruvate-forming) (MNXR1428_i), EC 4.3.1.15
   H(+) + 3-amino-L-alanine + H2O <=> 2 NH4(+) + pyruvate  (intracellular)
   Genes: MetaCyc_GIW3_4609_MONOMER
   KEGG R00195

505. MNXR24109_i, EC 3.5.4.-
   H2O + [tRNAArg2]-adenosine34 <=> NH4(+) + [tRNAArg2]-inosine34  (intracellular)
   Genes: MetaCyc_GIW3_1866_MONOMER

506. MNXR61902_i, EC 3.5.1.44
   H2O + a [protein]-L-glutamine <=> NH4(+) + peptidyl-glutamate  (intracellular)
   Genes: MetaCyc_GIW3_5696_MONOMER

507. MNXR55115_i, EC 3.5.1.6
   H(+) + H(+) + 3-ureido-isobutyrate + H2O <=> CO(2) + NH4(+) + (R)-3-aminoisobutyric acid zwitterion  (intracellular)

508. MNXR64061_i, EC 6.4.1.3
   H(+) + 2-carboxyl-cerotoyl-CoA <=> hexacosanoyl-CoA + CO(2)  (intracellular)
   Genes: MetaCyc_GIW3_3965_MONOMER or MetaCyc_GIW3_4539_MONOMER or MetaCyc_GIW3_145_MONOMER or MetaCyc_GIW3_1482_MONOMER

509. (S)-3-methyl-2-oxopentanoate:NAD+ 2-oxidoreductase (CoA-methylbutanoylating) (MNXR32040_i), EC 1.2.1.-, 1.2.1.25
   CoA + (S)-3-methyl-2-oxovalerate + NAD(+) <=> NADH(2-) + CO(2) + 2-methylbutanoyl-CoA  (intracellular)
   Genes: MetaCyc_GIW3_2067_MONOMER
   KEGG R03171

510. MNXR37192_i, EC 2.3.1.168
   2-methylbutanoyl-CoA + an [apo BCAA dehydrogenase E2 protein] N6-dihydrolipoyl-L-lysine <=> [lipoamide acyltransferase] N6-S-[2-methylbutanoyl]dihydrolipoyl-L-lysine + CoA  (intracellular)

511. MNXR20554_i, EC 1.2.4.4
   (S)-3-methyl-2-oxovalerate + an [apo BCAA dehydrogenase E2 protein] N6-lipoyl-L-lysine <=> [lipoamide acyltransferase] N6-S-[2-methylbutanoyl]dihydrolipoyl-L-lysine + CO(2)  (intracellular)
   Genes: MetaCyc_GIW3_5055_MONOMER or MetaCyc_GIW3_5629_MONOMER

512. MNXR22552_i, EC 1.1.1.-
   NADH(2-) + CO(2) + D-ribulose 5-phosphate(2-) <=> 6-phosphonatooxy-D-gluconate + NAD(+)  (intracellular)

513. MNXR4977_i, EC 1.1.1.58
   H(+) + NADH(2-) + D-tagaturonate <=> D-altronate + NAD(+)  (intracellular)

514. MNXR62462_i
   H(+) + NADH(2-) + 2-hydroxybenzoyl-CoA + dioxygen <=> gentisyl-CoA + H2O + NAD(+)  (intracellular)
   Genes: MetaCyc_GIW3_2216_MONOMER

515. MNXR21686_i
   H(+) + CoA + 2,5-dihydroxybenzoate <=> gentisyl-CoA + H2O  (intracellular)

516. MNXR22320_i, EC 1.1.1.35
   H(+) + NADH(2-) + 3,24-dioxocholest-4-en-26-oyl-CoA <=> NAD(+) + 24-hydroxy-3-oxocholest-4-en-26-oyl-CoA  (intracellular)
   Genes: MetaCyc_GIW3_3947_MONOMER or MetaCyc_GIW3_4030_MONOMER or MetaCyc_GIW3_4875_MONOMER or MetaCyc_GIW3_256_MONOMER or MetaCyc_GIW3_449_MONOMER or MetaCyc_GIW3_1018_MONOMER or MetaCyc_GIW3_1422_MONOMER or MetaCyc_GIW3_6366_MONOMER or MetaCyc_GIW3_6455_MONOMER

517. MNXR61444_i, EC 1.1.1.211, 1.1.1.35
   H(+) + NADH(2-) + 3-oxo-fatty acyl-CoA(4-) <=> a (3S)-3-hydroxyacyl-CoA + NAD(+)  (intracellular)
   Genes: MetaCyc_GIW3_3947_MONOMER or MetaCyc_GIW3_4030_MONOMER or MetaCyc_GIW3_4875_MONOMER or MetaCyc_GIW3_256_MONOMER or MetaCyc_GIW3_449_MONOMER or MetaCyc_GIW3_1018_MONOMER or MetaCyc_GIW3_1422_MONOMER or MetaCyc_GIW3_6366_MONOMER or MetaCyc_GIW3_6455_MONOMER

518. MNXR20333_i, EC 4.2.1.17, 4.2.1.74
   H2O + a trans-2-enoyl-CoA <=> a (3S)-3-hydroxyacyl-CoA  (intracellular)
   Genes: MetaCyc_GIW3_6562_MONOMER or MetaCyc_GIW3_5972_MONOMER or MetaCyc_GIW3_6034_MONOMER or MetaCyc_GIW3_6123_MONOMER or MetaCyc_GIW3_6371_MONOMER or MetaCyc_GIW3_4337_MONOMER or MetaCyc_GIW3_4537_MONOMER or MetaCyc_GIW3_4856_MONOMER or MetaCyc_GIW3_651_MONOMER or MetaCyc_GIW3_1926_MONOMER or MetaCyc_GIW3_3141_MONOMER or MetaCyc_GIW3_3620_MONOMER or MetaCyc_GIW3_3677_MONOMER or MetaCyc_GIW3_3782_MONOMER or MetaCyc_GIW3_4336_MONOMER or MetaCyc_GIW3_4602_MONOMER or MetaCyc_GIW3_4625_MONOMER or MetaCyc_GIW3_4629_MONOMER or MetaCyc_GIW3_4636_MONOMER or MetaCyc_GIW3_4673_MONOMER or MetaCyc_GIW3_4874_MONOMER or MetaCyc_GIW3_4946_MONOMER or MetaCyc_GIW3_5322_MONOMER or MetaCyc_GIW3_5360_MONOMER or MetaCyc_GIW3_110_MONOMER or MetaCyc_GIW3_452_MONOMER or MetaCyc_GIW3_1017_MONOMER or MetaCyc_GIW3_1339_MONOMER or MetaCyc_GIW3_1481_MONOMER or MetaCyc_GIW3_1577_MONOMER or MetaCyc_GIW3_1579_MONOMER or MetaCyc_GIW3_1684_MONOMER or MetaCyc_GIW3_1688_MONOMER or MetaCyc_GIW3_1842_MONOMER or MetaCyc_GIW3_1924_MONOMER or MetaCyc_GIW3_2041_MONOMER or MetaCyc_GIW3_2214_MONOMER or MetaCyc_GIW3_2598_MONOMER or MetaCyc_GIW3_2954_MONOMER or MetaCyc_GIW3_3063_MONOMER or MetaCyc_GIW3_3068_MONOMER or MetaCyc_GIW3_3346_MONOMER or MetaCyc_GIW3_3348_MONOMER or MetaCyc_GIW3_6192_MONOMER or MetaCyc_GIW3_6341_MONOMER or MetaCyc_GIW3_6385_MONOMER

519. MNXR20609_i, EC 5.1.2.3
   a (3R)-3-hydroxyacyl-CoA <=> a (3S)-3-hydroxyacyl-CoA  (intracellular)
   Genes: MetaCyc_GIW3_3947_MONOMER

520. MNXR22345_i, EC 1.1.1.35
   H(+) + NADH(2-) + 3-[(3aS,4S,5R,7aS)-5-hydroxy-7a-methyl-1-oxo-octahydro-1H-inden-4-yl]-3-oxopropanoyl-CoA <=> NAD(+) + 3-[(3aS,4S,5R,7aS)-5-hydroxy-7a-methyl-1-oxo-octahydro-1H-inden-4-yl]-3-hydroxypropanoyl-CoA  (intracellular)
   Genes: MetaCyc_GIW3_3947_MONOMER or MetaCyc_GIW3_4030_MONOMER or MetaCyc_GIW3_4875_MONOMER or MetaCyc_GIW3_256_MONOMER or MetaCyc_GIW3_449_MONOMER or MetaCyc_GIW3_1018_MONOMER or MetaCyc_GIW3_1422_MONOMER or MetaCyc_GIW3_6366_MONOMER or MetaCyc_GIW3_6455_MONOMER

521. MNXR22344_i, EC 4.2.1.-
   H2O + (2E)-3-[(3aS,4S,5R,7aS)-5-hydroxy-7a-methyl-1-oxo-octahydro-1H-inden-4-yl]prop-2-enoyl-CoA <=> 3-[(3aS,4S,5R,7aS)-5-hydroxy-7a-methyl-1-oxo-octahydro-1H-inden-4-yl]-3-hydroxypropanoyl-CoA  (intracellular)

522. MNXR62610_i, EC 1.1.1.35
   H(+) + NADH(2-) + 3-oxodecanoyl-CoA <=> (S)-3-hydroxydecanoyl-CoA + NAD(+)  (intracellular)

523. MNXR62629_i, EC 1.1.1.35
   H(+) + NADH(2-) + 3-oxohexanoyl-CoA <=> (S)-3-hydroxyhexanoyl-CoA + NAD(+)  (intracellular)

524. MNXR21331_i, EC 1.1.1.35
   H(+) + NADH(2-) + 4-hydroxybenzoyl-acetyl-CoA <=> 3-(4-hydroxyphenyl)-3-hydroxy-propionyl-CoA + NAD(+)  (intracellular)
   Genes: MetaCyc_GIW3_3947_MONOMER or MetaCyc_GIW3_4030_MONOMER or MetaCyc_GIW3_4875_MONOMER or MetaCyc_GIW3_256_MONOMER or MetaCyc_GIW3_449_MONOMER or MetaCyc_GIW3_1018_MONOMER or MetaCyc_GIW3_1422_MONOMER or MetaCyc_GIW3_6366_MONOMER or MetaCyc_GIW3_6455_MONOMER

525. MNXR21330_i, EC 4.2.1.17
   H2O + 4-coumaroyl-CoA <=> 3-(4-hydroxyphenyl)-3-hydroxy-propionyl-CoA  (intracellular)
   Genes: MetaCyc_GIW3_6562_MONOMER or MetaCyc_GIW3_5972_MONOMER or MetaCyc_GIW3_6034_MONOMER or MetaCyc_GIW3_6123_MONOMER or MetaCyc_GIW3_6371_MONOMER or MetaCyc_GIW3_4337_MONOMER or MetaCyc_GIW3_4537_MONOMER or MetaCyc_GIW3_4856_MONOMER or MetaCyc_GIW3_651_MONOMER or MetaCyc_GIW3_1926_MONOMER or MetaCyc_GIW3_3141_MONOMER or MetaCyc_GIW3_3620_MONOMER or MetaCyc_GIW3_3677_MONOMER or MetaCyc_GIW3_3782_MONOMER or MetaCyc_GIW3_4336_MONOMER or MetaCyc_GIW3_4602_MONOMER or MetaCyc_GIW3_4625_MONOMER or MetaCyc_GIW3_4629_MONOMER or MetaCyc_GIW3_4636_MONOMER or MetaCyc_GIW3_4673_MONOMER or MetaCyc_GIW3_4874_MONOMER or MetaCyc_GIW3_4946_MONOMER or MetaCyc_GIW3_5322_MONOMER or MetaCyc_GIW3_5360_MONOMER or MetaCyc_GIW3_110_MONOMER or MetaCyc_GIW3_452_MONOMER or MetaCyc_GIW3_1017_MONOMER or MetaCyc_GIW3_1339_MONOMER or MetaCyc_GIW3_1481_MONOMER or MetaCyc_GIW3_1577_MONOMER or MetaCyc_GIW3_1579_MONOMER or MetaCyc_GIW3_1684_MONOMER or MetaCyc_GIW3_1688_MONOMER or MetaCyc_GIW3_1842_MONOMER or MetaCyc_GIW3_1924_MONOMER or MetaCyc_GIW3_2041_MONOMER or MetaCyc_GIW3_2214_MONOMER or MetaCyc_GIW3_2598_MONOMER or MetaCyc_GIW3_2954_MONOMER or MetaCyc_GIW3_3063_MONOMER or MetaCyc_GIW3_3068_MONOMER or MetaCyc_GIW3_3346_MONOMER or MetaCyc_GIW3_3348_MONOMER or MetaCyc_GIW3_6192_MONOMER or MetaCyc_GIW3_6341_MONOMER or MetaCyc_GIW3_6385_MONOMER

526. Dihydrolipoamide:NAD+ oxidoreductase (MNXR55548_i), EC 1.8.1.4
   H(+) + NADH(2-) + lipoamide <=> (R)-dihydrolipoamide + NAD(+)  (intracellular)
   Genes: MetaCyc_GIW3_4527_MONOMER or MetaCyc_GIW3_1319_MONOMER or MetaCyc_GIW3_2067_MONOMER
   KEGG R01698

527. MNXR61473_i, EC 1.8.1.4
   H(+) + NADH(2-) + a [lipoyl-carrier protein] N6-lipoyl-L-lysine <=> a [lipoyl-carrier protein] N6-dihydrolipoyl-L-lysine + NAD(+)  (intracellular)
   Genes: MetaCyc_GIW3_4527_MONOMER or MetaCyc_GIW3_1319_MONOMER or MetaCyc_GIW3_2067_MONOMER

528. MNXR62429_i, EC 1.1.1.35
   H(+) + NADH(2-) + acetoacetyl-CoA <=> (S)-3-hydroxybutanoyl-CoA(4-) + NAD(+)  (intracellular)

529. MNXR22918_i, EC 1.8.1.4
   H(+) + NADH(2-) + an [apo BCAA dehydrogenase E2 protein] N6-lipoyl-L-lysine <=> an [apo BCAA dehydrogenase E2 protein] N6-dihydrolipoyl-L-lysine + NAD(+)  (intracellular)

530. MNXR22917_i, EC 1.8.1.4
   H(+) + NADH(2-) + a [2-oxoglutarate dehydrogenase E2 protein] N6-lipoyl-L-lysine <=> a [2-oxoglutarate dehydrogenase E2 protein] N6-dihydrolipoyl-L-lysine + NAD(+)  (intracellular)

531. MNXR64215_i, EC 1.1.1.-
   H2O + 2 NAD(+) + UDP-N-acetyl-alpha-D-mannosamine <=> 3 H(+) + 2 NADH(2-) + UDP-N-acetyl-beta-D-mannosaminouronate  (intracellular)

532. MNXR56888_i, EC 2.4.1.180
   H(+) + UDP + beta-D-ManNAcA-(1->4)-alpha-D-GlcNAc-1-diphospho-ditrans,octacis-undecaprenol <=> N-acetyl-D-glucosaminyldiphospho-ditrans,octacis-undecaprenol + UDP-N-acetyl-beta-D-mannosaminouronate  (intracellular)

533. UDP-N-acetyl-D-glucosamine:undecaprenyl-phosphate N-acetyl-D-glucosamine phosphotransferase (MNXR39721_i), EC 2.7.8.33
   UDP-N-acetyl-alpha-D-glucosamine(2-) + ditrans,octacis-undecaprenyl phosphate <=> N-acetyl-D-glucosaminyldiphospho-ditrans,octacis-undecaprenol + UMP(2-)  (intracellular)
   Genes: MetaCyc_GIW3_729_MONOMER
   KEGG R08856

534. MNXR14429_i, EC 3.1.3.2, 3.6.1.29, 3.6.1.5
   H(+) + 2 H(+) + UMP(2-) + 2 phosphate <=> UTP (3-) + 2 H2O  (intracellular)

535. MNXR24870_i, EC 2.7.7.59
   diphosphate(3-) + a uridylylated PII protein <=> a PII protein + UTP (3-)  (intracellular)
   Genes: MetaCyc_GIW3_1903_MONOMER

536. MNXR24364_i
   H2O + an oxidized flavodoxin + dUTP(3-) <=> UTP (3-) + a reduced flavodoxin  (intracellular)

537. RXN-13836
   a 7-hydroxy-long-chain acyl-[acp]: + a reduced flavodoxin + dioxygen <=> a 7,8-dihydroxy-long-chain acyl-[acp]: + an oxidized flavodoxin + H2O  (intracellular)

538. MNXR24365_i
   H2O + dATP + an oxidized flavodoxin <=> ATP + a reduced flavodoxin  (intracellular)

539. MNXR24363_i
   H2O + dCTP(3-) + an oxidized flavodoxin <=> a reduced flavodoxin + CTP(3-)  (intracellular)

540. MNXR9881_i, EC 3.6.1.5
   2 H2O + CTP(3-) <=> H(+) + 2 H(+) + CMP + 2 phosphate  (intracellular)

541. MNXR63932_i, EC 2.7.7.41
   H(+) + a 1,2-diacylglycerol-3-phosphate + CTP(3-) <=> diphosphate(3-) + a CDP-2,3,4-saturated-diacylglycerol  (intracellular)
   Genes: MetaCyc_GIW3_4092_MONOMER or MetaCyc_GIW3_1896_MONOMER

542. MNXR14612_i, EC 2.7.7.48, 2.7.7.6
   diphosphate(3-) + RNA <=> RNA + ribonucleoside triphosphate  (intracellular)
   Genes: MetaCyc_GIW3_357_MONOMER or MetaCyc_GIW3_953_MONOMER or MetaCyc_GIW3_2515_MONOMER or MetaCyc_GIW3_3208_MONOMER or MetaCyc_GIW3_3242_MONOMER or MetaCyc_GIW3_3243_MONOMER

543. MNXR17217_i, EC 2.7.7.56, 2.7.7.8
   RNA + ribonucleoside diphosphate <=> RNA + phosphate  (intracellular)
   Genes: MetaCyc_GIW3_222_MONOMER or MetaCyc_GIW3_2520_MONOMER or MetaCyc_GIW3_964_MONOMER

544. MNXR61660_i, EC 3.1.27.1, 3.1.27.5
   RNA + H2O <=> a 3' phosphooligonucleotide + nucleoside 3'-phosphate  (intracellular)
   Genes: MetaCyc_GIW3_2904_MONOMER

545. MNXR61663_i, EC 3.1.27.3, 3.1.27.4
   RNA + H2O <=> a 3' phosphooligonucleotide + a 3'-phosphomononucleotide  (intracellular)
   Genes: MetaCyc_GIW3_2573_MONOMER

546. Nucleoside-2',3'-cyclic-phosphate 3'-nucleotidohydrolase (MNXR56468_i), EC 3.1.4.16
   H2O + a nucleoside 2',3'-cyclic phosphate <=> H(+) + nucleoside 3'-phosphate  (intracellular)
   Genes: MetaCyc_GIW3_222_MONOMER
   KEGG R03423

547. ATP:nucleoside-diphosphate phosphotransferase (MNXR8314_i), EC 2.7.4.6
   H(+) + ATP + ribonucleoside diphosphate <=> ribonucleoside triphosphate + ADP  (intracellular)
   Genes: MetaCyc_GIW3_2113_MONOMER
   KEGG R00331

548. 2'-Deoxyribonucleoside triphosphate:oxydized-thioredoxin 2'-oxidoreductase (MNXR7456_i), EC 1.17.4.2
   thioredoxin + ribonucleoside triphosphate <=> thioredoxin disulfide + H2O + 2'-deoxyribonucleoside triphosphate  (intracellular)
   Genes: MetaCyc_GIW3_2136_MONOMER
   KEGG R04315

549. Deoxynucleoside triphosphate:DNA deoxynucleotidyltransferase (MNXR59141_i), EC 2.7.7.31, 2.7.7.49, 2.7.7.7
   2'-deoxyribonucleoside triphosphate + DNA <=> diphosphate(3-) + DNA  (intracellular)
   Genes: MetaCyc_GIW3_4_MONOMER or MetaCyc_GIW3_2728_MONOMER or MetaCyc_GIW3_3685_MONOMER or MetaCyc_GIW3_4599_MONOMER or MetaCyc_GIW3_4660_MONOMER or MetaCyc_GIW3_2_MONOMER or MetaCyc_GIW3_879_MONOMER or MetaCyc_GIW3_1452_MONOMER or MetaCyc_GIW3_2135_MONOMER or MetaCyc_GIW3_2222_MONOMER or MetaCyc_GIW3_2578_MONOMER or MetaCyc_GIW3_2879_MONOMER or MetaCyc_GIW3_3459_MONOMER
   KEGG R00379

550. MNXR36914_i, EC 3.2.2.23
   DNA + 2,6-diamino-5-formamido-4-hydroxypyrimidine <=> a DNA containing ring-opened 7-methylguanine + H2O  (intracellular)
   Genes: MetaCyc_GIW3_348_MONOMER

551. MNXR61634_i, EC 3.1.11.1
   H2O + DNA <=> DNA + a nucleoside monophosphate  (intracellular)
   Genes: MetaCyc_GIW3_5667_MONOMER

552. MNXR37944_i, EC 3.1.13.1
   a tRNA precursor with a 5' extension and a long 3' trailer <=> a tRNA precursor with a 5' extension + a nucleoside monophosphate  (intracellular)
   Genes: MetaCyc_GIW3_2904_MONOMER

553. MNXR37999_i, EC 2.7.7.56
   ribonucleoside diphosphate + a tRNA precursor with a 5' extension <=> a tRNA precursor with a 5' extension and a short 3' extension + phosphate  (intracellular)
   Genes: MetaCyc_GIW3_222_MONOMER or MetaCyc_GIW3_2520_MONOMER

554. MNXR37998_i, EC 3.1.13.1
   a tRNA precursor with a 5' extension and a long 3' trailer <=> a tRNA precursor with a 5' extension and a short 3' extension + a nucleoside monophosphate  (intracellular)
   Genes: MetaCyc_GIW3_2904_MONOMER

555. MNXR24313_i, EC 3.1.26.12
   a polycistronic tRNA precursor <=> a tRNA precursor with a 5' extension and a short 3' extension + a polycistronic tRNA precursor  (intracellular)
   Genes: MetaCyc_GIW3_2313_MONOMER

556. MNXR38001_i, EC 3.1.13.5
   a tRNA precursor with a 5' extension and a short 3' extension <=> a tRNA precursor with a 5' extension + a nucleoside monophosphate  (intracellular)

557. MNXR24308_i, EC 3.1.26.5
   a tRNA precursor with a 5' extension <=> a single-stranded RNA + an uncharged tRNA  (intracellular)
   Genes: MetaCyc_GIW3_3528_MONOMER

558. MNXR19663_i, EC 3.1.26.3
   RNase III mRNA processing substrate <=> RNase III processing product mRNA + 2 a single-stranded RNA  (intracellular)
   Genes: MetaCyc_GIW3_2290_MONOMER

559. MNXR24321_i, EC 3.1.26.12
   RNase E mRNA processing substrate <=> RNase E processing product mRNA + a single-stranded RNA  (intracellular)
   Genes: MetaCyc_GIW3_2313_MONOMER

560. MNXR19661_i, EC 3.1.26.12
   RNase E degradation substrate mRNA <=> a single-stranded RNA  (intracellular)
   Genes: MetaCyc_GIW3_2313_MONOMER

561. MNXR24322_i, EC 3.1.26.12
   5S rRNA + 2 a single-stranded RNA <=> 9S rRNA  (intracellular)
   Genes: MetaCyc_GIW3_2313_MONOMER

562. MNXR24323_i, EC 3.1.26.12
   RNase G degradation substrate mRNA <=> 2 a single-stranded RNA  (intracellular)
   Genes: MetaCyc_GIW3_2313_MONOMER

563. MNXR19665_i, EC 3.1.26.5
   a tRNA precursor with a 5' extension and a short 3' extension <=> a single-stranded RNA + a tRNA precursor with a short 3' extension  (intracellular)
   Genes: MetaCyc_GIW3_3528_MONOMER

564. MNXR38000_i, EC 2.7.7.56
   ribonucleoside diphosphate + an uncharged tRNA <=> a tRNA precursor with a short 3' extension + phosphate  (intracellular)
   Genes: MetaCyc_GIW3_222_MONOMER or MetaCyc_GIW3_2520_MONOMER

565. MNXR38002_i, EC 3.1.13.5
   a tRNA precursor with a short 3' extension <=> an uncharged tRNA + a nucleoside monophosphate  (intracellular)

566. MNXR38004_i, EC 3.1.13.1
   a nucleoside monophosphate <=> mutated tRNA  (intracellular)
   Genes: MetaCyc_GIW3_2904_MONOMER

567. MNXR36848_i, EC 3.1.13.1
   a nucleoside monophosphate <=> RNase II degradation substrate mRNA  (intracellular)
   Genes: MetaCyc_GIW3_2904_MONOMER

568. MNXR61655_i, EC 3.1.26.4
   H2O + a RNA-DNA hybrid <=> DNA + a nucleoside monophosphate  (intracellular)
   Genes: MetaCyc_GIW3_1887_MONOMER or MetaCyc_GIW3_2221_MONOMER

569. MNXR61639_i, EC 3.1.13.3
   H2O + oligonucleotide <=> a nucleoside monophosphate  (intracellular)
   Genes: MetaCyc_GIW3_914_MONOMER

570. 5'-ribonucleotide phosphohydrolase (MNXR36394_i), EC 3.1.3.31, 3.1.3.5
   H2O + a nucleoside monophosphate <=> ribonucleoside + phosphate  (intracellular)
   Genes: MetaCyc_GIW3_2121_MONOMER
   KEGG R07297

571. RXN0-7023
   RNase R degradation substrate RNA: + H2O <=> a nucleoside monophosphate + a diribonucleotide:  (intracellular)
   Genes: MetaCyc_GIW3_2094_MONOMER

572. MNXR36846_i, EC 3.1.11.2
   DNA <=> DNA + a nucleoside monophosphate  (intracellular)
   Genes: MetaCyc_GIW3_1310_MONOMER

573. MNXR62054_i, EC 3.6.1.9
   H2O + a dinucleotide (nucleic acid) <=> 2 H(+) + 2 a nucleoside monophosphate  (intracellular)
   Genes: MetaCyc_GIW3_3794_MONOMER or MetaCyc_GIW3_5962_MONOMER